Organism: Thermoanaerobacterium xylanolyticum LX-11. Proteins placed by automatic annotation (unreviewed entries).

Sub-pathway: cob(II)yrinate a,c-diamide from sirohydrochlorin (anaerobic route)
Step 10 of 10: cobyrinate a,c-diamide synthase (glutamine-hydrolyzing) (EC 6.3.5.11). Genes: cbiA (Thexy_1962, F6BJN5)
  cob(II)yrinate + 2 L-glutamine + 2 ATP + 2 H2O = cob(II)yrinate a,c diamide + 2 L-glutamate + 2 ADP + 2 phosphate + 2 H(+) [RHEA:26289]

Sub-pathway: adenosylcobalamin from cob(II)yrinate a,c-diamide
Step 5 of 7: adenosylcobinamide-phosphate guanylyltransferase (EC 2.7.7.62); adenosylcobinamide kinase (EC 2.7.1.156). Genes: Thexy_1956 (F6BJM9)
  adenosylcob(III)inamide phosphate + GTP + H(+) = adenosylcob(III)inamide-GDP + diphosphate [RHEA:22712]
  adenosylcob(III)inamide + ATP = adenosylcob(III)inamide phosphate + ADP + H(+) [RHEA:15769]
  adenosylcob(III)inamide + GTP = adenosylcob(III)inamide phosphate + GDP + H(+) [RHEA:15765]
Step 7 of 7: adenosylcobinamide-GDP ribazoletransferase (EC 2.7.8.26). Genes: cobS (Thexy_1955, F6BJM8)
  alpha-ribazole 5'-phosphate + adenosylcob(III)inamide-GDP = adenosylcob(III)alamin 5'-phosphate + GMP + H(+) [RHEA:23560]
  alpha-ribazole + adenosylcob(III)inamide-GDP = adenosylcob(III)alamin + GMP + H(+) [RHEA:16049]

Not placed at a step:
Member: threonine-phosphate decarboxylase (EC 4.1.1.81). Genes: Thexy_1957 (F6BJN0)
  O-phospho-L-threonine + H(+) = (R)-1-aminopropan-2-yl phosphate + CO2 [RHEA:11492]
Other members. Genes: cobD (Thexy_1960, F6BJN3), cobQ (Thexy_1961, F6BJN4)

Pathway: adenosylcobalamin biosynthesis (cofactor biosynthesis) in Thermoanaerobacterium xylanolyticum LX-11.
